# Protein biosynthesis > organelle machinery

Organism: Zea mays
Source: MapMan bin assignment (MapMan store resource 537)

Protein biosynthesis > organelle machinery > mitochondrial ribosome biogenesis (136):
grmzm5g849223, grmzm5g851130, grmzm5g861791, grmzm5g881135, grmzm5g887290, grmzm5g890451, LOC100191266, LOC100191497, LOC100191689, LOC100191780, LOC100191814, LOC100191826, LOC100191958, LOC100192898, LOC100193664, LOC100193771, LOC100193860, LOC100194209, LOC100194267, LOC100194399, LOC100216648, LOC100216725, LOC100216913, LOC100272629, LOC100272832,
LOC100273039, LOC100273323, LOC100273462, LOC100273480, LOC100273719, LOC100274018, LOC100274273, LOC100274313, LOC100274437, LOC100274533, LOC100274625, LOC100274728, LOC100274849, LOC100276004, LOC100276267, LOC100276559, LOC100276733, LOC100276754, LOC100276972, LOC100277200, LOC100277329, LOC100277572, LOC100277624, LOC100278182, LOC100278442,
LOC100278608, LOC100279464, LOC100279960, LOC100280473, LOC100280558, LOC100280565, LOC100280943, LOC100281274, LOC100281473, LOC100282104, LOC100282151, LOC100282366, LOC100282391, LOC100282480, LOC100282534, LOC100282718, LOC100282763, LOC100283187, LOC100283328, LOC100283761, LOC100283916, LOC100283952, LOC100284119, LOC100284326, LOC100284384,
LOC100284867, LOC100285345, LOC100285614, LOC100285698, LOC100285956, LOC100286104, LOC100286363, LOC100303826, LOC100303930, LOC100304027, LOC100304347, LOC100381882, LOC100382650, LOC100382712, LOC100383318, LOC100384299, LOC100384409, LOC100501079, LOC100501202, LOC100502525, LOC101027115, LOC101202700, LOC103627398, LOC103629793, LOC103633079,
LOC103636586, LOC103639698, LOC103641175, LOC103643027, LOC103645763, LOC103646271, LOC103648537, LOC109939341, LOC541869, LOC542547, q6r978, q6r996, q6r9a4, q6r9a6, q6r9d3, q6r9f5, q6r9i9, q6r9n5, Zm00001d002886, Zm00001d002887, Zm00001d004058, Zm00001d007583, Zm00001d010968, Zm00001d012323, Zm00001d014711,
Zm00001d020015, Zm00001d023308, Zm00001d031541, Zm00001d035265, Zm00001d037647, Zm00001d041065, Zm00001d041187, Zm00001d043541, Zm00001d045001, Zm00001d049649, Zm00001d052009

Protein biosynthesis > organelle machinery > plastidial ribosome biogenesis (99):
- grmzm5g801074
- grmzm5g804776
- grmzm5g806488
- grmzm5g809869
- grmzm5g811749
- grmzm5g815606
- grmzm5g838396
- grmzm5g844074
- grmzm5g844628
- grmzm5g845244
- grmzm5g858556
- LOC100191385 (salt-inducible protein)
- LOC100193112 (uncharacterized LOC100193112)
- LOC100193763 (uncharacterized LOC100193763)
- LOC100193892 (50S ribosomal protein L3, chloroplastic-like)
- LOC100193993 (30S ribosomal protein 3, chloroplastic-like)
- LOC100216899 (50S ribosomal protein L31, chloroplastic-like)
- LOC100273201 (50S ribosomal protein L24, chloroplastic-like)
- LOC100273366 (50S ribosomal protein L15, chloroplastic-like)
- LOC100274150 (50S ribosomal protein L17, chloroplastic-like)
- LOC100274162 (uncharacterized LOC100274162)
- LOC100274270 (50S ribosomal protein L19, chloroplastic-like)
- LOC100274533 (50S ribosomal protein L10 chloroplastic)
- LOC100276580 (uncharacterized LOC100276580)
- LOC100276774 (uncharacterized LOC100276774)
- LOC100277261 (50S ribosomal protein L12, chloroplastic)
- LOC100280165 (uncharacterized LOC100280165)
- LOC100280791 (uncharacterized LOC100280791)
- LOC100280871 (50S ribosomal protein L21, chloroplastic-like)
- LOC100281329 (50S ribosomal protein L5)
- LOC100281641 (50S ribosomal protein L28, chloroplastic-like)
- LOC100282000 (30S ribosomal protein S31, chloroplastic-like)
- LOC100282029 (30S ribosomal protein S21, chloroplastic-like)
- LOC100282135 (plastid-specific 30S ribosomal protein 3)
- LOC100282171 (50S ribosomal protein L6, chloroplastic-like)
- LOC100282549 (uncharacterized LOC100282549)
- LOC100282969 (50S ribosomal protein L34-like)
- LOC100282980 (uncharacterized LOC100282980)
- LOC100282982 (uncharacterized LOC100282982)
- LOC100283210 (Pimeloyl-ACP methyl ester carboxylesterase-like)
- LOC100283221 (50S ribosomal protein L28, chloroplastic-like)
- LOC100283570 (PAC)
- LOC100283777 (30S ribosomal protein S1,chloroplastic-like)
- LOC100283825 (50S ribosomal protein L27 chloroplastic)
- LOC100283907 (50S ribosomal protein L1, chloroplastic-like)
- LOC100284221 (30S ribosomal protein S21, chloroplastic-like)
- LOC100284301 (50S ribosomal protein L29)
- LOC100284517 (uncharacterized LOC100284517)
- LOC100284918 (ribosome-binding factor PSRP1, chloroplastic-like)
- LOC100284921 (50S ribosomal protein L18)
- LOC100285173 (50S ribosomal protein L11, chloroplastic-like)
- LOC100285347 (50S ribosomal protein L21, chloroplastic-like)
- LOC100285469 (30S ribosomal protein S21, chloroplastic-like)
- LOC100285698 (50S ribosomal protein L10, chloroplastic-like)
- LOC100285891 (Small ribosomal subunit biogenesis GTPase RsgA 1, mitochondrial-like)
- LOC100285964 (50S ribosomal protein L6, chloroplastic-like)
- LOC100286220 (30S ribosomal protein S20, chloroplastic-like)
- LOC100382451 (30S ribosomal protein S6, chloroplastic-like)
- LOC103626596 (probable methyltransferase-like protein 15)
- LOC103627072 (haloacid dehalogenase-like hydrolase family protein)
- LOC103628787 (50S ribosomal protein L29, chloroplastic)
- LOC103632450 (30S ribosomal protein S10, chloroplastic)
- LOC103642224 (30S ribosomal protein S17, chloroplastic-like)
- LOC103643355 (30S ribosomal protein S5, chloroplastic-like)
- LOC103649620 (RAP)
- LOC103651024 (ribonuclease II, chloroplastic/mitochondrial)
- LOC103653759 (cell surface glycoprotein 1)
- LOC109939456 (50S ribosomal protein L28, chloroplastic-like)
- LOC109941689 (50S ribosomal protein L29, chloroplastic)
- LOC541790 (50S ribosomal protein L29, chloroplastic)
- LOC542046 (50S ribosomal protein L35, chloroplastic-like)
- LOC542469 (30S ribosomal protein S17, chloroplastic-like)
- LOC732840 (30S ribosomal protein S9 chloroplastic-like)
- p06588
- p09387
- p12339
- p12340
- p17703
- p17788
- q6r9d1
- rpl14 (ribosomal protein L14)
- rpl16 (ribosomal protein L16)
- rpl20 (ribosomal protein L20)
- rpl22 (ribosomal protein L22)
- rpl32 (ribosomal protein L32)
- rpl33 (ribosomal protein L33)
- rpl36 (ribosomal protein L36)
- rps11 (ribosomal protein S11)
- rps14 (ribosomal protein S14)
- rps16 (ribosomal protein S16)
- rps18 (ribosomal protein S18)
- rps2 (ribosomal protein S2)
- rps3 (ribosomal protein S3)
- rps4 (ribosomal protein S4)
- rps8 (ribosomal protein S8)
- Zm00001d011513
- Zm00001d017061
- Zm00001d035969
- Zm00001d037539

Protein biosynthesis > organelle machinery > translation initiation (7):
- grmzm5g830210
- infA (translation initiation factor 1)
- LOC606453 (translation initiation factor IF-2)
- LOC100193325 (embryo defective12)
- Zm00001d039373
- LOC100282733 (Methionyl-tRNA formyltransferase)
- LOC100191874 (uncharacterized LOC100191874)

Protein biosynthesis > organelle machinery > translation elongation (12):
- LOC103641883 (elongation factor G-2, chloroplastic)
- LOC103646146 (elongation factor G-2, chloroplastic)
- LOC100283194 (uncharacterized LOC100283194)
- LOC100381906 (uncharacterized LOC100381906)
- LOC100192861 (uncharacterized LOC100192861)
- LOC100194093 (Elongation factor Ts, mitochondrial)
- LOC100285955 (uncharacterized LOC100285955)
- LOC100194026 (uncharacterized LOC100194026)
- LOC100284040 (elongation factor Tu)
- LOC100273405 (putative translation elongation/initiation factor family protein)
- Zm00001d004723
- LOC100282703 (elongation factor P)

Protein biosynthesis > organelle machinery > translation termination (19):
- LOC100216914 (peptide chain release factor 2)
- LOC100217177 (Ribosome-recycling factor chloroplastic)
- LOC100274396 (uncharacterized LOC100274396)
- LOC100279745 (uncharacterized LOC100279745)
- LOC100281737 (peptide chain release factor 2)
- LOC100282734 (uncharacterized LOC100282734)
- LOC100284109 (ribosome recycling factor)
- LOC100286295 (peptide chain release factor 2)
- LOC103628501 (peptide chain release factor PrfB1, chloroplastic)
- LOC103635412 (peptide chain release factor PrfB1, chloroplastic)
- LOC103646115 (peptide chain release factor PrfB1, chloroplastic)
- LOC103647670 (peptide chain release factor PrfB1, chloroplastic)
- LOC103654158 (peptide chain release factor PrfB1, chloroplastic)
- LOC103654164 (peptide chain release factor PrfB1, chloroplastic)
- LOC109939392 (peptide chain release factor PrfB1, chloroplastic)
- LOC109940337 (peptide chain release factor PrfB1, chloroplastic)
- Zm00001d033961
- Zm00001d051186
- Zm00001d052005

Protein biosynthesis > organelle machinery > peptide deformylation (2):
- LOC100272955 (uncharacterized LOC100272955)
- LOC103636114 (peptide deformylase 1B, chloroplastic)

Identifier: 17.6
Parent bin: Protein biosynthesis
Child terms with annotated genes: Protein biosynthesis > organelle machinery > mitochondrial ribosome biogenesis (136); Protein biosynthesis > organelle machinery > plastidial ribosome biogenesis (99); Protein biosynthesis > organelle machinery > translation initiation (7); Protein biosynthesis > organelle machinery > translation elongation (12); Protein biosynthesis > organelle machinery > translation termination (19); Protein biosynthesis > organelle machinery > peptide deformylation (2)
